A KEGG organism pathway
Organism: Caldicellulosiruptor naganoensis (Prokaryotes > Bacteria > other Bacillota > Caldicellulosiruptor)
Genes are placed on KEGG's reference pathway by orthology. The organism may not use every step.
Only part of this genome's gene assignments is listed here.

Reactions:
  D-Ribose 5-phosphate + D-Glyceraldehyde 3-phosphate + L-Glutamine => Pyridoxal phosphate. D-Ribose 5-phosphate + D-Glyceraldehyde 3-phosphate + L-Glutamine <=> Pyridoxal phosphate + L-Glutamate + 3 H2O + Orthophosphate (R10089, EC 4.3.3.6). Catalysed by pyridoxal 5'-phosphate synthase pdxS subunit: pdxS (OTJ99_000803); pyridoxal 5'-phosphate synthase pdxT subunit: pdxT (OTJ99_000804).
  O-Phospho-4-hydroxy-L-threonine => 4-Hydroxy-L-threonine. O-Phospho-4-hydroxy-L-threonine + H2O <=> 4-Hydroxy-L-threonine + Orthophosphate (R05086, EC 4.2.3.1). Catalysed by threonine synthase: thrC (OTJ99_000563).

This pathway is Vitamin B6 metabolism - Caldicellulosiruptor naganoensis.
KEGG pathway cnag00750
Class: Metabolism > Metabolism of cofactors and vitamins

Modules complete in this genome:
  Pyridoxal phosphate biosynthesis, R5P + glyceraldehyde-3P + glutamine => pyridoxal-P (M00916)
